Protein ubiquitination in Balaenoptera acutorostrata

Class: Protein modification. Proteins placed by automatic annotation (unreviewed entries).

Member: small monomeric GTPase (EC 3.6.5.2). Genes: RAB40C (A0A384A3N9), RAB40B (A0A384AF62)
  GTP + H2O = GDP + phosphate + H(+) [RHEA:19669]
Other members. Genes: KLHL20 (A0A383YRB4), ASB10 (A0A383YRI1), SOCS2 (A0A383YT53), KLHL21 (A0A383YU03), KCTD11 (A0A383YUG4), TRIP12 (A0A383YVM5), RNF125 (A0A383YW34), SHARPIN (A0A383YWD9), ASB13 (A0A383YXA1), SIAH1 (A0A383YXT7), ANAPC16 (A0A383YY24), CBLC (A0A383YZ75), CISH (A0A383Z0R7), UBA7 (A0A383Z0U6), DCAF1 (A0A383Z0X2), KEAP1 (A0A383Z1K8), UBE4B (A0A383Z4R7), SPSB2 (A0A383Z563), RNF185 (A0A383Z6J6), SYVN1 (A0A383Z7Z7), RNF168 (A0A383Z902), KLHL3 (A0A383ZAS0), KLHL36 (A0A383ZBV9), DCAF13 (A0A383ZE30), UBR1 (A0A383ZER8), FBXO43 (A0A383ZF46), RNF182 (A0A383ZG18), LTN1 (A0A383ZG78), ASB9 (A0A383ZGK3), ASB11 (A0A383ZGL0), PRPF19 (A0A383ZHA4), DDB1 (A0A383ZHE8), DTX3L (A0A383ZKP0), MKRN1 (A0A383ZPS0), ASB15 (A0A383ZQ85), ASB8 (A0A383ZW20), UBE3A (A0A383ZW85), DTX3 (A0A383ZX94), MARCHF9 (A0A383ZXM3), DCAF11 (A0A383ZZX8), HECTD1 (A0A384A054), TRAF6 (A0A384A199), CBLL1 (A0A384A1B0), SPSB3 (A0A384A329), ASB17 (A0A384A4Y8), UBR3 (A0A384A7J6), TTC3 (A0A384A918), WSB1 (A0A384A9I3), ASB2 (A0A384AAG6), CUL1 (A0A384ABL1), KLHL15 (A0A384ACW2), RNF114 (A0A384ADD2), NEURL2 (A0A384ADQ7), SOCS3 (A0A384AEU4), UHRF2 (A0A384AFN7), PRKN (A0A384AFP2), FBXO5 (A0A384AFU7), RNF40 (A0A384AGM0), DTX2 (A0A384AH12), SIAH3 (A0A384AHR3), DZIP3 (A0A384AIL8), CBLB (A0A384AJ14), KCTD21 (A0A384AKB1), HECW1 (A0A384AKE4), MARCHF4 (A0A384AL68), MARCHF11 (A0A384ALX3), FBXO32 (A0A384ANK4), FBXO25 (A0A384ANU6), ASB5 (A0A384ANW0), WSB2 (A0A384AQ66), ANAPC5 (A0A384AQG5), PELI1 (A0A384AQZ4), ASB3 (A0A384ARS5), SOCS6 (A0A384ASB4), ASB12 (A0A384ASR3), ASB7 (A0A384AV98), NEDD4L (A0A384AX86), RAD18 (A0A384AZ28), SOCS4 (A0A384AZT1), ITCH (A0A384B0V3), RBCK1 (A0A384B130), UBA6 (A0A384B210), RNF5 (A0A384B2X5), ASB6 (A0A384B4L5), NEDD4 (A0A384B639), ASB4 (A0A384B811), KLHL22 (A0A384B9H3), UBE4A (A0A384BBH7), RNF20 (A0A384BCF1), UBR2 (A0A384BDW1), RNF8 (A0A384BE39), DTX1 (A0A452C9F7), CBLL2 (A0A452CB66), SIAH2 (A0A452CLC6), RNF146 (A0A452CN77), UBA1 (A0ABM3SXG9), CUL2 (A0ABM3TD67), SOCS5 (A0ABM3UI71)
